One subsystem of AGORA2 Bacteroides uniformis ERR1022322, a genome-scale metabolic model of Bacteroides uniformis ERR1022322, version 2.01: 22 reactions and 12 genes.

1. Cobinamide adenyltransferase, EC 2.5.1.17
   ATP + Cobinamide + H+ <-> Adenosyl cobinamide + triphosphate(5-)  (cytosol)
   Genes: ERR1022322.contigs.RAST.CDS.566

2. Adenosyl cobinamide kinase, EC 2.7.1.156
   Adenosyl cobinamide + ATP -> Adenosyl cobinamide phosphate + ADP + H+  (cytosol)
   Genes: ERR1022322.contigs.RAST.CDS.2738

3. Adenosyl cobinamide phosphate guanyltransferase, EC 2.7.1.156
   Adenosyl cobinamide phosphate + GTP + H+ -> Adenosine-GDP-cobinamide + Diphosphate  (cytosol)
   Genes: ERR1022322.contigs.RAST.CDS.2738

4. Adenosylcobalamin 5-phosphate synthase, EC 3.1.3.73
   Adenosine-GDP-cobinamide + N1-(alpha-D-ribosyl)-5,6-dimethylbenzimidazole -> Adenosylcobalamin + GMP + H+  (cytosol)
   Genes: ERR1022322.contigs.RAST.CDS.2736

5. Adenosyl cobinamide kinase (GTP), EC 2.7.1.156
   Adenosyl cobinamide + GTP -> Adenosyl cobinamide phosphate + GDP + H+  (cytosol)
   Genes: ERR1022322.contigs.RAST.CDS.2738

6. precorrin-8X methylmutase, EC 5.4.1.2
   cobalt-precorrin 8 <-> Cobyrinate  (cytosol)
   Genes: ERR1022322.contigs.RAST.CDS.2702

7. Oxygen Independent coproporphyrinogen-III oxidase, EC 1.3.99.22
   2 S-Adenosyl-L-methionine + Coproporphyrinogen III -> 2 CO2 + 2 5-Deoxyadenosine + 2 L-methionine + Protoporphyrinogen IX  (cytosol)

8. cob(I)yrinic acid a,c-diamide adenosyltransferase, EC 2.5.1.17
   ATP + Cob(I)yrinate a,c diamide + H+ -> Adenosyl cobyrinate diamide + triphosphate(5-)  (cytosol)
   Genes: ERR1022322.contigs.RAST.CDS.566

9. adenosylcobyric acid synthase (glutamine-hydrolysing), EC 6.3.5.10
   Adenosyl cobyrinate diamide + 4 ATP + 4 L-glutamine + 4 H2O -> adenosyl-cobyric acid + 4 ADP + 4 L-glutamate + 4 H+ + 4 phosphate  (cytosol)
   Genes: ERR1022322.contigs.RAST.CDS.2730

10. adenosylcobinamide-phosphate synthase, EC 6.3.1.10
   adenosyl-cobyric acid + 1-Aminopropan-2-ol + ATP -> Adenosyl cobinamide + ADP + H+ + phosphate  (cytosol)
   Genes: ERR1022322.contigs.RAST.CDS.2732

11. adenosylcobinamide-phosphate synthase, EC 6.3.1.10
   adenosyl-cobyric acid + D-1-Aminopropan-2-ol O-phosphate + ATP -> Adenosyl cobinamide phosphate + ADP + H+ + phosphate  (cytosol)
   Genes: ERR1022322.contigs.RAST.CDS.2732

12. precorrin-3B C17-methyltransferase, EC 2.1.1.131
   S-Adenosyl-L-methionine + Precorrin 3B -> S-Adenosyl-L-homocysteine + 3 H+ + Precorrin 4  (cytosol)
   Genes: ERR1022322.contigs.RAST.CDS.2702

13. precorrin-4 C11-methyltransferase, EC 2.1.1.133
   S-Adenosyl-L-methionine + Precorrin 4 -> S-Adenosyl-L-homocysteine + H+ + Precorrin 5  (cytosol)
   Genes: ERR1022322.contigs.RAST.CDS.2700

14. precorrin-2 C20-methyltransferase, EC 2.1.1.130
   S-Adenosyl-L-methionine + dihydrosirohydrochlorin -> S-Adenosyl-L-homocysteine + H+ + Precorrin 3 A  (cytosol)
   Genes: ERR1022322.contigs.RAST.CDS.2689

15. precorrin-8X methylmutase, EC 5.4.1.2
   H+ + Precorrin 8 -> Hydrogenobyrinate  (cytosol)
   Genes: ERR1022322.contigs.RAST.CDS.2702

16. alpha-ribazole 5-phosphate phosphatase, EC 3.1.3.-
   N1-(5-Phospho-alpha-D-ribosyl)-5,6-dimethylbenzimidazole + H2O -> phosphate + N1-(alpha-D-ribosyl)-5,6-dimethylbenzimidazole  (cytosol)
   Genes: ERR1022322.contigs.RAST.CDS.2735

17. sirohydrochlorin cobaltochelatase, irreversible, EC 4.99.1.3
   Co2+ + sirohydrochlorin -> cobalt-precorrin 2 + H+  (cytosol)
   Genes: ERR1022322.contigs.RAST.CDS.2704 or ERR1022322.contigs.RAST.CDS.2711

18. precorrin-2 C20-methyltransferase, EC 2.1.1.130
   S-Adenosyl-L-methionine + cobalt-precorrin 2 -> S-Adenosyl-L-homocysteine + cobalt-precorrin 3 + H+  (cytosol)
   Genes: ERR1022322.contigs.RAST.CDS.2689

19. precorrin-3B C17-methyltransferase, EC 2.1.1.131
   S-Adenosyl-L-methionine + cobalt-precorrin 3 -> S-Adenosyl-L-homocysteine + cobalt-precorrin 4  (cytosol)
   Genes: ERR1022322.contigs.RAST.CDS.2702

20. precorrin-4 C11-methyltransferase, EC 2.1.1.133
   S-Adenosyl-L-methionine + cobalt-precorrin 4 -> S-Adenosyl-L-homocysteine + cobalt-precorrin 5 + H+  (cytosol)
   Genes: ERR1022322.contigs.RAST.CDS.2700

21. sirohydrochlorin ferrochelatase, EC 2.1.1.107, 1.3.1.76, 4.99.1.4
   Fe2+ + sirohydrochlorin -> 3 H+ + Siroheme  (cytosol)
   Genes: ERR1022322.contigs.RAST.CDS.2711 or ERR1022322.contigs.RAST.CDS.2704

22. threonine-phosphate decarboxylase, EC 4.1.1.81
   H+ + L-Threonine O-3-phosphate -> D-1-Aminopropan-2-ol O-phosphate + CO2  (cytosol)
   Genes: ERR1022322.contigs.RAST.CDS.2731

Genes: ERR1022322.contigs.RAST.CDS.2738, ERR1022322.contigs.RAST.CDS.2732, ERR1022322.contigs.RAST.CDS.2730, ERR1022322.contigs.RAST.CDS.2736, ERR1022322.contigs.RAST.CDS.566, ERR1022322.contigs.RAST.CDS.2689, ERR1022322.contigs.RAST.CDS.2702, ERR1022322.contigs.RAST.CDS.2700, ERR1022322.contigs.RAST.CDS.2735, ERR1022322.contigs.RAST.CDS.2704, ERR1022322.contigs.RAST.CDS.2711, ERR1022322.contigs.RAST.CDS.2731

Subsystem: Vitamin B12 metabolism